One subsystem of AGORA2 Dialister succinatiphilus YIT 11850, a genome-scale metabolic model of Dialister succinatiphilus YIT 11850, version 2.01: 3 reactions and 2 genes.

- 6,7-dihydrobiopterin + proton + Nicotinamide adenine dinucleotide - reduced → Nicotinamide adenine dinucleotide + 5,6,7,8-tetrahydrobiopterin in the cytosol. 6, 7-Dihydropteridine Reductase (EC 1.5.1.34), encoded by g.27482.CDS.1912.
- GTP + Water → 7,8-dihydroneopterin 3-triphosphate(4-) + Formate + proton in the cytosol. GTP Cyclohydrolase I (EC 3.5.4.16), encoded by 742743.3.1274_1.peg.
- 6,7-dihydrobiopterin + proton + Nicotinamide adenine dinucleotide phosphate - reduced → Nicotinamide adenine dinucleotide phosphate + 5,6,7,8-tetrahydrobiopterin in the cytosol. NADPH:6, 7-Dihydropteridine Oxidoreductase Ec:1.5.1.34, encoded by g.27482.CDS.1912.

Genes: g.27482.CDS.1912, 742743.3.1274_1.peg

Subsystem: Tetrahydrobiopterin metabolism